Coenzyme A biosynthesis in Haloarcula rubripromontorii

Class: Cofactor biosynthesis. Proteins placed by automatic annotation (unreviewed entries).

Sub-pathway: CoA from (R)-pantothenate
Step 3 of 5: phosphopantothenoylcysteine decarboxylase (EC 4.1.1.36); phosphopantothenate--cysteine ligase (CTP) (EC 6.3.2.5). Genes: coaBC (AMS69_00530, A0A0M9ALG2)
  N-[(R)-4-phosphopantothenoyl]-L-cysteine + H(+) = (R)-4'-phosphopantetheine + CO2 [RHEA:16793]
  (R)-4'-phosphopantothenate + L-cysteine + CTP = N-[(R)-4-phosphopantothenoyl]-L-cysteine + CMP + diphosphate + H(+) [RHEA:19397]
Step 4 of 5: pantetheine-phosphate adenylyltransferase (EC 2.7.7.3). Genes: coaD (AMS69_11330, A0A0M9AL42), coaD (AMS69_05735, A0A0N0U9D5)
  (R)-4'-phosphopantetheine + ATP + H(+) = 3'-dephospho-CoA + diphosphate [RHEA:19801]

Not placed at a step:
Member: 3-methyl-2-oxobutanoate hydroxymethyltransferase (EC 2.1.2.11). Genes: panB (AMS69_11385, A0A0N0BNV4)
  (6R)-5,10-methylene-5,6,7,8-tetrahydrofolate + 3-methyl-2-oxobutanoate + H2O = 2-dehydropantoate + (6S)-5,6,7,8-tetrahydrofolate [RHEA:11824]
Member: aspartate 1-decarboxylase (EC 4.1.1.11). Genes: mfnA (AMS69_07795, A0A0M9AKE9)
  L-aspartate + H(+) = beta-alanine + CO2 [RHEA:19497]
Member: 4-phosphopantoate--beta-alanine ligase (EC 6.3.2.36). Genes: AMS69_07815 (A0A0N0BPD9)
  (R)-4-phosphopantoate + beta-alanine + ATP = (R)-4'-phosphopantothenate + AMP + diphosphate + H(+) [RHEA:27930]
Member: pantoate kinase (EC 2.7.1.169). Genes: AMS69_08330 (A0A0N0UA04)
  (R)-pantoate + ATP = (R)-4-phosphopantoate + ADP + H(+) [RHEA:28246]
Member: GTP-dependent dephospho-CoA kinase (EC 2.7.1.237). Genes: AMS69_04650 (A0A0M9AMN5)
  3'-dephospho-CoA + GTP = GDP + CoA + H(+) [RHEA:61156]
Member: 2-dehydropantoate 2-reductase (EC 1.1.1.169). Genes: AMS69_02660 (A0A0M9AMY1)
  (R)-pantoate + NAD(+) = 2-dehydropantoate + NADH + H(+) [RHEA:61292]
  (R)-pantoate + NADP(+) = 2-dehydropantoate + NADPH + H(+) [RHEA:16233]
